Asparagine degradation I

Organism: Salvia hispanica
Source: Plant Reactome R-SHI-1119393; GO: obsolete L-asparagine catabolic process via L-aspartate (GO:0033345)

Inferred computationally, by protein orthology, from the curated rice pathway; names of forms and residue numbers follow that pathway's proteins.

Parent pathway: Amino acid catabolism

Steps in order:

Reaction 1: Asparaginase
Inputs: H2O + L-Asn
Outputs: L-Asp + NH3
Location: cytosol
Catalyst: asparaginase, asparaginase activity (EC 3.5.1.1)
Where:
  L-Asn = L-asparagine zwitterion
  L-Asp = L-aspartate(1-)
  asparaginase = any of g39828, g42801, g30273
Leads to: step 2
Leads on, in another pathway, to: Aspartate aminotransferase (in Aspartate biosynthesis I); Conversion of L-Glu to L-Asp (in Asparagine biosynthesis)

Reaction 2: Aspartate aminotransferase
Inputs: L-Asp + 2OG
Outputs: L-Glu + OA
Location: cytosol
Where:
  2OG = 2-oxoglutarate(2-)
  L-Glu = L-glutamate(1-)
  OA = oxaloacetate(2-)

Participating genes (3): g30273, g39828, g42801